Organism: Ichthyophthirius multifiliis. Proteins placed by automatic annotation (unreviewed entries).

Other members. Genes: IMG5_190540 (G0R487)

Pathway: FMN biosynthesis (cofactor biosynthesis) in Ichthyophthirius multifiliis.
